N(7)-methylguanine-tRNA biosynthesis in Insolitispirillum peregrinum

Class: tRNA modification. Proteins placed by automatic annotation (unreviewed entries).

Member: tRNA (guanine(46)-N(7))-methyltransferase (EC 2.1.1.33). Genes: trmB (SAMN05421779_102393, A0A1N7JN54)
  guanosine(46) in tRNA + S-adenosyl-L-methionine = N(7)-methylguanosine(46) in tRNA + S-adenosyl-L-homocysteine [RHEA:42708]
